Tyrosine, Tryptophan, and Phenylalanine Metabolism in Chryseobacterium wanjuense DSM 17724
Subsystem of EMBL GEMs Chryseobacterium wanjuense DSM 17724, a genome-scale metabolic model of Chryseobacterium wanjuense DSM 17724. It holds 21 reactions and 20 genes.
The model file names no subsystems; reactions are grouped by the subsystem or pathway that their identifiers have in BiGG, VMH, KEGG or MetaCyc, so a group may be only a fragment of its pathway.

1. 3-deoxy-D-arabino-heptulosonate 7-phosphate synthetase (DDPA), EC 2.5.1.54
   D-Erythrose 4-phosphate + H2O + Phosphoenolpyruvate => 2-Dehydro-3-deoxy-D-arabino-heptonate 7-phosphate + Phosphate  (cytosol)
   Genes: WP_089791441.1

2. 3-dehydroquinate synthase (DHQS), EC 4.2.3.4
   2-Dehydro-3-deoxy-D-arabino-heptonate 7-phosphate => 3-Dehydroquinate + Phosphate  (cytosol)
   Genes: WP_089791240.1 or WP_089795838.1

3. 3-dehydroquinate dehydratase, irreversible (DHQTi), EC 4.2.1.10
   3-Dehydroquinate => 3-Dehydroshikimate + H2O  (cytosol)
   Genes: WP_089793421.1

4. Shikimate dehydrogenase (SHK3Dr), EC 1.1.1.282
   3-Dehydroshikimate + H+ + NADPH <=> NADP+ + Shikimate  (cytosol)
   Genes: WP_089796259.1

5. Shikimate kinase (SHKK), EC 2.7.1.71
   ATP + Shikimate => ADP + H+ + Shikimate 5-phosphate  (cytosol)
   Genes: WP_089795838.1

6. 3-phosphoshikimate 1-carboxyvinyltransferase (PSCVT), EC 2.5.1.19
   Phosphoenolpyruvate + Shikimate 5-phosphate <=> 5-O-(1-Carboxyvinyl)-3-phosphoshikimate + Phosphate  (cytosol)
   Genes: WP_089795506.1

7. Chorismate synthase (CHORS), EC 4.2.3.5
   5-O-(1-Carboxyvinyl)-3-phosphoshikimate => Chorismate + Phosphate  (cytosol)
   Genes: WP_089790095.1

8. Anthranilate synthase (ANS), EC 4.1.3.27
   Chorismate + L-Glutamine => Anthranilate + L-Glutamate + H+ + Pyruvate  (cytosol)
   Genes: WP_089792297.1 or WP_089792299.1 or WP_089794236.1 or (WP_089792297.1 and WP_089792299.1)

9. Anthranilate phosphoribosyltransferase (ANPRT), EC 2.4.2.18
   Anthranilate + 5-Phospho-alpha-D-ribose 1-diphosphate => Diphosphate + N-(5-Phospho-D-ribosyl)anthranilate  (cytosol)
   Genes: WP_089792297.1 or WP_089792299.1 or WP_089792878.1

10. Phosphoribosylanthranilate isomerase (irreversible) (PRAIi), EC 5.3.1.24
   N-(5-Phospho-D-ribosyl)anthranilate => 1-(2-Carboxyphenylamino)-1-deoxy-D-ribulose 5-phosphate  (cytosol)
   Genes: WP_089792302.1

11. Indole-3-glycerol-phosphate synthase (IGPS), EC 4.1.1.48
   1-(2-Carboxyphenylamino)-1-deoxy-D-ribulose 5-phosphate + H+ => C'-(3-Indolyl)-glycerol 3-phosphate + CO2 + H2O  (cytosol)
   Genes: WP_089792302.1 or WP_089792880.1

12. Tryptophan synthase (indoleglycerol phosphate) (TRPS1), EC 4.2.1.20
   C'-(3-Indolyl)-glycerol 3-phosphate + L-Serine => Glyceraldehyde 3-phosphate + H2O + L-Tryptophan  (cytosol)
   Genes: WP_089792308.1 or (WP_089792306.1 and WP_089792308.1)

13. Tryptophan synthase (indoleglycerol phosphate) (TRPS3), EC 4.2.1.20
   C'-(3-Indolyl)-glycerol 3-phosphate => Glyceraldehyde 3-phosphate + Indole  (cytosol)

14. Tryptophan synthase (indole) (TRPS2), EC 4.2.1.20
   Indole + L-Serine => H2O + L-Tryptophan  (cytosol)
   Genes: WP_089792306.1

15. Phenylalanine transaminase (PHETA1), EC 2.6.1.9
   2-Oxoglutarate + L-Phenylalanine <=> L-Glutamate + Phenylpyruvate  (cytosol)
   Genes: WP_089790959.1 or WP_089791212.1 or WP_089791412.1

16. Tyrosine transaminase (TYRTA), EC 2.6.1.1, 2.6.1.5, 2.6.1.57
   2-Oxoglutarate + L-Tyrosine <=> 3-(4-Hydroxyphenyl)pyruvate + L-Glutamate  (cytosol)
   Genes: WP_089790959.1 or WP_089791412.1

17. Indolepyruvate ferredoxin oxidoreductase (hydroxyphenylpyvurate) (IOR3b)
   3-(4-Hydroxyphenyl)pyruvate + CoA + Ferredoxin (oxidized form 4:2) <=> CO2 + H+ + 4 Hydroxyphenylacetyl CoA C29H42N7O18P3S + Ferredoxin (reduced form 4:2)  (cytosol)

18. Indolepyruvate ferredoxin oxidoreductase (IORb)
   CoA + Indolepyruvate + Ferredoxin (oxidized form 4:2) <=> CO2 + H+ + Ferredoxin (reduced form 4:2) + S-2-(indol-3-yl)acetyl-CoA  (cytosol)

19. Chorismate mutase (CHORM), EC 5.4.99.5
   Chorismate => Prephenate  (cytosol)
   Genes: WP_089791441.1

20. Prephenate dehydrogenase (PPND), EC 1.3.1.12
   NAD+ + Prephenate => 3-(4-Hydroxyphenyl)pyruvate + CO2 + NADH  (cytosol)
   Genes: WP_089792587.1

21. Prephenate dehydratase (PPNDH), EC 4.2.1.91
   H+ + Prephenate => CO2 + H2O + Phenylpyruvate  (cytosol)
   Genes: WP_089792190.1

Genes: WP_089792297.1, WP_089792299.1, WP_089792878.1, WP_089794236.1, WP_089791441.1, WP_089790095.1, WP_089791240.1, WP_089795838.1, WP_089793421.1, WP_089792302.1, WP_089792880.1, WP_089790959.1, WP_089791212.1, WP_089791412.1, WP_089792587.1, WP_089792190.1, WP_089795506.1, WP_089796259.1, WP_089792308.1, WP_089792306.1